# Propanoate metabolism - Candidatus Liberibacter solanacearum
KEGG pathway lso00640
Organism: Candidatus Liberibacter solanacearum (Prokaryotes > Bacteria > Alphaproteobacteria > Liberibacter)
Genes are placed on KEGG's reference pathway by orthology. The organism may not use every step.
Class: Metabolism > Carbohydrate metabolism

[Reactions]
Enzyme N6-(dihydrolipoyl)lysine => Enzyme N6-(lipoyl)lysine. Enzyme N6-(dihydrolipoyl)lysine + NAD+ <=> Enzyme N6-(lipoyl)lysine + NADH + H+ (R07618, EC 1.8.1.4). Catalysed by dihydrolipoyl dehydrogenase: CKC_03215, CKC_02320.
Acetyl-CoA => Malonyl-CoA. ATP + Acetyl-CoA + HCO3- <=> ADP + Orthophosphate + Malonyl-CoA (R00742, EC 6.4.1.2). Catalysed by acetyl-CoA carboxylase, biotin carboxylase subunit: CKC_05405; acetyl-CoA carboxylase carboxyl transferase subunit alpha: CKC_00155; acetyl-CoA carboxylase carboxyl transferase subunit beta: CKC_01465; acetyl-CoA carboxylase biotin carboxyl carrier protein: CKC_05400.
Succinate <=> Succinyl-CoA. ATP + Succinate + CoA <=> ADP + Orthophosphate + Succinyl-CoA (R00405, EC 6.2.1.5). Catalysed by succinyl-CoA synthetase alpha subunit: CKC_03200; succinyl-CoA synthetase beta subunit: CKC_03195.

[Compounds on the reference map, across all species]
Acetyl-CoA; Succinate; Thiamin diphosphate; Malonyl-CoA; Succinyl-CoA; beta-Alanine; Propanoyl-CoA; 2-Oxobutanoate; Glycerone phosphate; Propanoate; (S)-Lactate; 3-Oxopropanoate; (S)-Lactaldehyde; Propanal; Acrylic acid; Methylglyoxal; Propane-1,2-diol; (S)-Methylmalonyl-CoA; Propynoate; Lactoyl-CoA; Propenoyl-CoA; 3-Hydroxypropanoate; (R)-Methylmalonyl-CoA; Methylmalonate; 2-Methylcitrate; beta-Alanyl-CoA; Propanoyl phosphate; (Z)-But-2-ene-1,2,3-tricarboxylate; (2S,3R)-3-Hydroxybutane-1,2,3-tricarboxylate; Hydroxyacetone; 3-Hydroxypropionyl-CoA; Propane-1-ol; Propionyladenylate; 2-Hydroxybutanoic acid; 3-Oxopropionyl-CoA; (S)-Methylmalonate semialdehyde; Enzyme N6-(lipoyl)lysine; Enzyme N6-(dihydrolipoyl)lysine; 2-(alpha-Hydroxypropyl)thiamine diphosphate; Enzyme N6-(S-propyldihydrolipoyl)lysine; 2-Methyl-trans-aconitate

[Related pathways]
Glycolysis / Gluconeogenesis; Citrate cycle (TCA cycle); Glycine, serine and threonine metabolism; Cysteine and methionine metabolism; Valine, leucine and isoleucine degradation; Pyruvate metabolism; Pantothenate and CoA biosynthesis
